Ubiquinone biosynthesis in Desulfomonile tiedjei DSM 6799

Genome GCF_000266945.1 (Thermodesulfobacteriota); 5 of 9 orthologous groups present.

- UbiA, 4-hydroxybenzoate polyprenyltransferase (COG0382; EC 2.5.1.39): DESTI_RS01640 (WP_014808223.1, 291 aa), DESTI_RS15465 (WP_014810905.1, 293 aa), DESTI_RS22085 (WP_014812200.1, 318 aa)
  an all-trans-polyprenyl diphosphate + 4-hydroxybenzoate = a 4-hydroxy-3-(all-trans-polyprenyl)benzoate + diphosphate
- UbiD, 3-polyprenyl-4-hydroxybenzoate decarboxylase catalytic subunit (COG0043; EC 4.1.1.98): DESTI_RS01635 (WP_014808222.1, 487 aa), DESTI_RS04135 (WP_014808711.1, 468 aa), DESTI_RS16165 (WP_014811038.1, 448 aa), DESTI_RS24385 (WP_014812637.1, 457 aa)
  a 4-hydroxy-3-(all-trans-polyprenyl)benzoate + H(+) = a 2-(all-trans-polyprenyl)phenol + CO2
- UbiX, 3-polyprenyl-4-hydroxybenzoate decarboxylase partner subunit (COG0163; EC 2.5.1.129): DESTI_RS04120 (WP_014808708.1, 187 aa), DESTI_RS16145 (WP_014811034.1, 192 aa)
  dimethylallyl phosphate + FMNH2 = prenylated FMNH2 + phosphate
- AarF, Probable protein kinase of UbiI (COG0661): DESTI_RS20320 (WP_014811859.1, 550 aa)
- UbiG, 2-polyprenyl-6-hydroxyphenol methylase (COG2227; EC 2.1.1.222): DESTI_RS00155 (WP_014807939.1, 242 aa), DESTI_RS02730 (WP_014808441.1, 277 aa), DESTI_RS03100 (WP_014808506.1, 245 aa), DESTI_RS05535 (WP_014808977.1, 182 aa), DESTI_RS08425 (WP_014809545.1, 231 aa), DESTI_RS11930 (WP_014810214.1, 274 aa), DESTI_RS14310 (WP_083846751.1, 281 aa), DESTI_RS24635 (WP_014812685.1, 346 aa), DESTI_RS29150 (WP_014811671.1, 255 aa), DESTI_RS29355 (WP_014812451.1, 290 aa)
  a 3-(all-trans-polyprenyl)benzene-1,2-diol + S-adenosyl-L-methionine = a 2-methoxy-6-(all-trans-polyprenyl)phenol + S-adenosyl-L-homocysteine + H(+)
Not found in this genome: UbiC (COG3161), UbiH (COG0654), COQ7 (COG2941), COQ4 (COG5031)
